Organism: Acinetobacter dispersus. Proteins placed by automatic annotation (unreviewed entries).

Sub-pathway: KDO(2)-lipid A from CMP-3-deoxy-D-manno-octulosonate and lipid IV(A)
Step 3 of 4: Kdo2-lipid IVA acyltransferase (EC 2.3.1.241). Genes: lpxL (F904_03526, N9ML39), lpxL (F904_02049, N9MN26)
  an alpha-Kdo-(2->4)-alpha-Kdo-(2->6)-lipid IVA + a fatty acyl-[ACP] = an alpha-Kdo-(2->4)-alpha-Kdo-(2->6)-(acyl)-lipid IVA + holo-[ACP] [RHEA:69396]

Not placed at a step:
Other members. Genes: acpP (F904_03090, N9LA41)

Pathway: KDO(2)-lipid A biosynthesis (glycolipid biosynthesis) in Acinetobacter dispersus.
